Organism: Coffea canephora
Source: MapMan bin assignment (PLAZA 5.0)

Genes assigned to this bin (4):
Cc02_g00220, Cc08_g03240, Cc00_g08650, Cc07_g01430

MapMan bin: Vesicle trafficking > post-Golgi trafficking > target membrane fusion > membrane fusion complexes > Qa-type SNARE components > SYP2-group component
Identifier: 22.3.5.1.1.2
Parent bin: Vesicle trafficking > post-Golgi trafficking > target membrane fusion > membrane fusion complexes > Qa-type SNARE components
